Pathway figure: Chemoenzymatic Synthesis of Select Intermediates and Natural Products of the Desferrioxamine E Siderophore Pathway
Paper: Chemoenzymatic Synthesis of Select Intermediates and Natural Products of the Desferrioxamine E Siderophore Pathway. Katherine M. Hoffmann, et al. Molecules. 2022 Oct;27(19):6144. PMC9571020, SF2
Possible Mus musculus genes, matched automatically to the figure's text: ci, H2, Cat, Boc, oh

Caption: Multigram synthesis of HSC featuring a modified global deprotection and purification.
